LPS core biosynthesis in Pseudomonas protegens CHA0

Class: Bacterial outer membrane biogenesis. Proteins placed by automatic annotation (unreviewed entries).

Member: D-glycero-beta-D-manno-heptose-7-phosphate kinase (EC 2.7.1.167); D-glycero-beta-D-manno-heptose 1-phosphate adenylyltransferase (EC 2.7.7.70). Genes: hldE (PFLCHA0_c05390, A0A2C9EFF3)
  D-glycero-beta-D-manno-heptose 7-phosphate + ATP = D-glycero-beta-D-manno-heptose 1,7-bisphosphate + ADP + H(+) [RHEA:27473]
  D-glycero-beta-D-manno-heptose 1-phosphate + ATP + H(+) = ADP-D-glycero-beta-D-manno-heptose + diphosphate [RHEA:27465]
Member: lipid IVA 3-deoxy-D-manno-octulosonic acid transferase (EC 2.4.99.12). Genes: waaA (PFLCHA0_c05450, A0A2C9EFC7)
  lipid IVA (E. coli) + CMP-3-deoxy-beta-D-manno-octulosonate = alpha-Kdo-(2->6)-lipid IVA (E. coli) + CMP + H(+) [RHEA:28066]
Other members. Genes: rfaP (PFLCHA0_c05230, A0A2C9EF99)
